Organism: Shewanella benthica KT99. Proteins placed by automatic annotation (unreviewed entries).

Sub-pathway: menaquinol from 1,4-dihydroxy-2-naphthoate
Step 1 of 2: 1,4-dihydroxy-2-naphthoate polyprenyltransferase (EC 2.5.1.74). Genes: menA (KT99_05342, A9D8Z5)
  an all-trans-polyprenyl diphosphate + 1,4-dihydroxy-2-naphthoate + H(+) = a 2-demethylmenaquinol + CO2 + diphosphate [RHEA:26478]
Step 2 of 2: demethylmenaquinone methyltransferase (EC 2.1.1.163); 2-methoxy-6-polyprenyl-1,4-benzoquinol methylase (EC 2.1.1.201). Genes: ubiE (KT99_19077, A9CXI0)
  a 2-demethylmenaquinol + S-adenosyl-L-methionine = a menaquinol + S-adenosyl-L-homocysteine + H(+) [RHEA:42640]
  a 2-methoxy-6-(all-trans-polyprenyl)benzene-1,4-diol + S-adenosyl-L-methionine = a 5-methoxy-2-methyl-3-(all-trans-polyprenyl)benzene-1,4-diol + S-adenosyl-L-homocysteine + H(+) [RHEA:28286]

Not placed at a step:
Member: isochorismate synthase (EC 5.4.4.2). Genes: menF (KT99_03007, A9CYB8)
  chorismate = isochorismate [RHEA:18985]
Member: 2-succinyl-5-enolpyruvyl-6-hydroxy-3-cyclohexene-1-carboxylic-acid synthase (EC 2.2.1.9). Genes: menD (KT99_02577, A9CXY9)
  isochorismate + 2-oxoglutarate + H(+) = 5-enolpyruvoyl-6-hydroxy-2-succinyl-cyclohex-3-ene-1-carboxylate + CO2 [RHEA:25593]
Member: 1,4-dihydroxy-2-naphthoyl-CoA synthase (EC 4.1.3.36). Genes: menB (KT99_01654, A9DFZ8)
  2-succinylbenzoyl-CoA + H(+) = 1,4-dihydroxy-2-naphthoyl-CoA + H2O [RHEA:26562]

Pathway: menaquinone biosynthesis (quinol/quinone metabolism) in Shewanella benthica KT99.
